L-valine degradation in Periophthalmus magnuspinnatus

Class: Amino-acid degradation. Proteins placed by automatic annotation (unreviewed entries).

Member: 3-hydroxyisobutyrate dehydrogenase (EC 1.1.1.31). Genes: ENSPMGG00000005236.1 (A0A3B3ZQM5), ENSPMGG00000011774.1 (A0A3B4ACK8)
  3-hydroxy-2-methylpropanoate + NAD(+) = 2-methyl-3-oxopropanoate + NADH + H(+) [RHEA:17681]
Member: 3-hydroxyisobutyryl-CoA hydrolase (EC 3.1.2.4). Genes: ENSPMGG00000012267.1 (A0A3B4AE52)
  3-hydroxy-2-methylpropanoyl-CoA + H2O = 3-hydroxy-2-methylpropanoate + CoA + H(+) [RHEA:20888]
Other members. Genes: ENSPMGG00000005236.1 (A0A3B3ZQF7)
